Tricarboxylic acid cycle in Pseudomonas jinjuensis

Class: Carbohydrate metabolism. Proteins placed by automatic annotation (unreviewed entries).

Sub-pathway: succinate from succinyl-CoA (ligase route)
Step 1 of 1: succinate--CoA ligase (ADP-forming) (EC 6.2.1.5); succinate--CoA ligase (GDP-forming) (EC 6.2.1.4). Genes: sucC (SAMN05216193_11143, A0A1H0JDB1), sucD (SAMN05216193_11144, A0A1H0JDZ9)
  succinate + ATP + CoA = succinyl-CoA + ADP + phosphate [RHEA:17661]
  GTP + succinate + CoA = succinyl-CoA + GDP + phosphate [RHEA:22120]

Sub-pathway: fumarate from succinate (eukaryal route)
Step 1 of 1: succinate dehydrogenase (EC 1.3.5.1). Genes: SAMN05216193_11136 (A0A1H0JD91)
  a quinone + succinate = fumarate + a quinol [RHEA:40523]

Sub-pathway: (S)-malate from fumarate
Step 1 of 1: fumarate hydratase (EC 4.2.1.2). Genes: fumC (SAMN05216193_102346, A0A1H0AS13), fumC (SAMN05216193_12451, A0A1H0QLK0)
  (S)-malate = fumarate + H2O [RHEA:12460]

Sub-pathway: oxaloacetate from (S)-malate (quinone route)
Step 1 of 1: malate dehydrogenase (quinone) (EC 1.1.5.4). Genes: mqo (SAMN05216193_12576, A0A1H0QXQ7)
  (S)-malate + a quinone = a quinol + oxaloacetate [RHEA:46012]

Sub-pathway: isocitrate from oxaloacetate
Step 1 of 2: citrate synthase (unknown stereospecificity) (EC 2.3.3.16); citrate (Si)-synthase (EC 2.3.3.1). Genes: SAMN05216193_11133 (A0A1H0JCJ4)
  oxaloacetate + acetyl-CoA + H2O = citrate + CoA + H(+) [RHEA:16845]
Step 1 of 2: citrate synthase (unknown stereospecificity) (EC 2.3.3.16); citrate (Si)-synthase (EC 2.3.3.1); 2-methylcitrate synthase (EC 2.3.3.5). Genes: SAMN05216193_116119 (A0A1H0MSY0)
  oxaloacetate + acetyl-CoA + H2O = citrate + CoA + H(+) [RHEA:16845]
  propanoyl-CoA + oxaloacetate + H2O = (2S,3S)-2-methylcitrate + CoA + H(+) [RHEA:23780]
Step 2 of 2: aconitate hydratase (EC 4.2.1.3); 2-methylisocitrate dehydratase (EC 4.2.1.99). Genes: SAMN05216193_101222 (A0A1G9YV39), SAMN05216193_101401 (A0A1G9Z8T8)
  citrate = D-threo-isocitrate [RHEA:10336]
  (2S,3R)-3-hydroxybutane-1,2,3-tricarboxylate = 2-methyl-cis-aconitate + H2O [RHEA:17941]

Not placed at a step:
Other members. Genes: SAMN05216193_11135 (A0A1H0JDJ7), SAMN05216193_11837 (A0A1H0NGQ2)
